Methylglyoxal degradation in Variovorax paradoxus

Class: Secondary metabolite metabolism. Proteins placed by automatic annotation (unreviewed entries).

Sub-pathway: (R)-lactate from methylglyoxal
Step 1 of 2: lactoylglutathione lyase (EC 4.4.1.5). Genes: gloA (VPARA_34540, A0A0H2MF08)
  (R)-S-lactoylglutathione = methylglyoxal + glutathione [RHEA:19069]
Step 2 of 2: hydroxyacylglutathione hydrolase (EC 3.1.2.6). Genes: gloB1 (VPARA_10220, A0A0H2MMR4)
  an S-(2-hydroxyacyl)glutathione + H2O = a 2-hydroxy carboxylate + glutathione + H(+) [RHEA:21864]
